Organism: Saccharum spontaneum
Source: MapMan bin assignment (PLAZA 5.0)

Genes assigned to this bin (8):
Sspon.02G0002320-1A, Sspon.02G0002320-2B, Sspon.02G0002320-3C, Sspon.03G0030170-1B, Sspon.03G0030170-1P, Sspon.03G0030170-2C, Sspon.03G0030170-2P, Sspon.03G0030170-3P

MapMan bin: Protein homeostasis > ubiquitin-proteasome system > 26S proteasome > 20S core particle > alpha-type components > component alpha type-7
Identifier: 19.2.5.1.1.7
Parent bin: Protein homeostasis > ubiquitin-proteasome system > 26S proteasome > 20S core particle > alpha-type components
